L-serine biosynthesis in Pseudomonas syringae

Class: Amino-acid biosynthesis. Proteins placed by automatic annotation (unreviewed entries).

Sub-pathway: L-serine from 3-phospho-D-glycerate
Step 1 of 3: phosphoglycerate dehydrogenase (EC 1.1.1.95); 2-oxoglutarate reductase (EC 1.1.1.399). Genes: IV01_22290 (A0A085VA60)
  (2R)-3-phosphoglycerate + NAD(+) = 3-phosphooxypyruvate + NADH + H(+) [RHEA:12641]
  (R)-2-hydroxyglutarate + NAD(+) = 2-oxoglutarate + NADH + H(+) [RHEA:49612]
Step 2 of 3: phosphoserine transaminase (EC 2.6.1.52). Genes: serC (IV01_10005, A0A085VL19)
  O-phospho-L-serine + 2-oxoglutarate = 3-phosphooxypyruvate + L-glutamate [RHEA:14329]
  4-(phosphooxy)-L-threonine + 2-oxoglutarate = (R)-3-hydroxy-2-oxo-4-phosphooxybutanoate + L-glutamate [RHEA:16573]
Step 3 of 3: phosphoserine phosphatase (EC 3.1.3.3). Genes: IV01_23240 (A0A085V9C4)
  O-phospho-D-serine + H2O = D-serine + phosphate [RHEA:24873]
  O-phospho-L-serine + H2O = L-serine + phosphate [RHEA:21208]
